Organism: Secale cereale
Source: MapMan bin assignment (PLAZA 5.0)

Genes assigned to this bin (4):
GWHGASIY030325, GWHGASIY031390, GWHGASIY031457, GWHGASIY043312

MapMan bin: External stimuli response > temperature > heat response > organellar chaperone (Clp-p/Clp-m)
Identifier: 26.4.2.4
Parent bin: External stimuli response > temperature > heat response
